flavonoid biosynthesis

Organism: Zea mays CML277
Source: MaizeGDB_E2P2_CML277 E2P2 pathway table (computationally predicted pathway/genome database)

Identifier: PWY1F-FLAVSYN
Synonyms: flavonoid biosynthesis
Pathway class: Flavonoid Biosynthesis
Linked pathways: 4-coumarate -> phenylpropanoid biosynthesis, initial reactions; (+)-dihydrokaempferol -> flavonol biosynthesis -> leucopelargonidin and leucocyanidin biosynthesis
Evidence in the reference record: experimental
References: PMID 10536025

Summary (from the reference record of this pathway):
Flavonoids are secondary metabolites formed from phenylpropanoid and fatty acid derivatives and have important functions, acting as UV-B protectors [PMID 11724379], attractors of pollinators and seed dispersers, insect feeding attractors, anti-feedants, signal molecules in legume-rhizobium bacteria interactions [PMID 3738520], and fungicides. Flavonoids have also received a lot of attention due to their effect of human health. In some plant species, flavonoids are required for fertility, but this is not the case in Arabidopsis [PMID 8672888]. Biosynthesis is thought to occur in the cytoplasm through enzymes that are associated with the endoplasmatic reticulum membranes [PMID 3321063] where the enzymes form a large, macromolecular complex [PMID 10536025]. The structure of the major flavonoids in Arabidopsis have recently been described [PMID 10514319]. Under greenhouse conditions, only kaempferol glycosides accumulate in Arabidopsis. With higher UV exposure, quercetin metabolites can be detected as well [PMID 10514319]. Most flavonoids accumulate in the vacuole, the cuticular wax and in the cell wall [PMID 10975502]. Flavonoids constitute a relatively diverse family of aromatic molecules that are derived from Phenylalanine and malonyl-coenzyme A (CoA; via the fatty acidic pathway). [PMID 11402179] There are six major subgroups found in most higher plants: the chalcones, flavones, flavonols, flavandiols, anthocyanins, and condensed tannins (proanthocyanidins); a seventh group, the aurones, are not ubiquitos. Isoflavonoids are found mostly in legumes but also in a small number of non-legume plants and another specialized form of flavonoids, the phlobaphenes (monomers: 3-deoxyanthocyanins), have been detected in only a few species so far. Stilbenes, closely related to flavonoids, are synthesized by yet another group of unrelated species.

Reaction steps:
1. 4-coumarate + coenzyme A + ATP => (E)-4-coumaroyl-CoA + AMP + diphosphate (EC 6.2.1.12; 4-COUMARATE--COA-LIGASE-RXN)
   enzyme: 4-coumarate--CoA ligase, encoded by Zm00024ab002510, Zm00024ab004470, Zm00024ab041220, Zm00024ab159510, Zm00024ab181200, Zm00024ab191250, Zm00024ab237410, Zm00024ab304230, Zm00024ab397520, Zm00024ab412300
2. 3 H+ + (E)-4-coumaroyl-CoA + 3 malonyl-CoA => naringenin chalcone + 3 CO2 + 4 coenzyme A (EC 2.3.1.74; NARINGENIN-CHALCONE-SYNTHASE-RXN)
   enzyme: chalcone synthase, encoded by Zm00024ab046120, Zm00024ab115140, Zm00024ab201300, Zm00024ab201340, Zm00024ab224810
3. naringenin chalcone => (2S)-naringenin (EC 5.5.1.6; APIGNAR-RXN)
   enzyme: chalcone isomerase, encoded by Zm00024ab063310, Zm00024ab109060, Zm00024ab166640, Zm00024ab196300, Zm00024ab215260, Zm00024ab261190, Zm00024ab381710
4. (2S)-naringenin + 2-oxoglutarate + dioxygen => (+)-dihydrokaempferol + succinate + CO2 (EC 1.14.11.9; NARINGENIN-3-DIOXYGENASE-RXN)
   enzyme: flavanone 3-dioxygenase, encoded by Zm00024ab001720, Zm00024ab022260, Zm00024ab039740, Zm00024ab042130, Zm00024ab052280, Zm00024ab068070, Zm00024ab068080, Zm00024ab068400, Zm00024ab069920, Zm00024ab074050, Zm00024ab131740, Zm00024ab165910, Zm00024ab178800, Zm00024ab204110, Zm00024ab260290, Zm00024ab393830, Zm00024ab442430, Zm00024ab444720
5. 4 H+ + (E)-4-coumaroyl-CoA + 3 malonyl-CoA + NADPH => isoliquiritigenin + 4 coenzyme A + 3 CO2 + NADP+ + H2O (EC 2.3.1.170; RXN-3142)
   no enzyme is linked to this step in the database
   follows step 1

Genes (40): Zm00024ab002510, Zm00024ab004470, Zm00024ab041220, Zm00024ab159510, Zm00024ab181200, Zm00024ab191250, Zm00024ab237410, Zm00024ab304230, Zm00024ab397520, Zm00024ab412300, Zm00024ab046120, Zm00024ab115140, Zm00024ab201300, Zm00024ab201340, Zm00024ab224810, Zm00024ab063310, Zm00024ab109060, Zm00024ab166640, Zm00024ab196300, Zm00024ab215260, Zm00024ab261190, Zm00024ab381710, Zm00024ab001720, Zm00024ab022260, Zm00024ab039740, Zm00024ab042130, Zm00024ab052280, Zm00024ab068070, Zm00024ab068080, Zm00024ab068400, Zm00024ab069920, Zm00024ab074050, Zm00024ab131740, Zm00024ab165910, Zm00024ab178800, Zm00024ab204110, Zm00024ab260290, Zm00024ab393830, Zm00024ab442430, Zm00024ab444720
